Sulfur metabolism in Acinetobacter bouvetii DSM 14964 CIP 107468
Subsystem of EMBL GEMs Acinetobacter bouvetii DSM 14964 CIP 107468, a genome-scale metabolic model of Acinetobacter bouvetii DSM 14964 CIP 107468. It holds 4 reactions and 5 genes.
The model file names no subsystems; reactions are grouped by the subsystem or pathway that their identifiers have in BiGG, VMH, KEGG or MetaCyc, so a group may be only a fragment of its pathway.

1. Adenosine 5'-phosphosulfate reductase; (APSR), EC 1.8.4.10
   Adenosine 5'-phosphosulfate + Reduced thioredoxin -> AMP + 2 H+ + Sulfite + Oxidized thioredoxin  (cytosol)
   Genes: WP_005011642.1

2. Sulfite reductase (NADPH2) (SULRi), EC 1.8.1.2
   5 H+ + 3 NADPH + Sulfite -> 3 H2O + Hydrogen sulfide + 3 NADP+  (cytosol)
   Genes: WP_005007802.1 and WP_005008079.1

3. FMNH2 dependent monooxygenase (FDMOtau)
   Reduced FMN + O2 + Taurine -> Aminoacetaldehyde + FMN + H+ + H2O + Sulfite  (cytosol)
   Genes: WP_005006563.1

4. Aminoacetaldehyde oxidation (ALDD31)
   Aminoacetaldehyde + H2O + NAD+ -> Glycine + 2 H+ + NADH  (cytosol)
   Genes: WP_005012199.1

Genes: WP_005012199.1, WP_005011642.1, WP_005006563.1, WP_005007802.1, WP_005008079.1